UDP-alpha-D-glucuronate biosynthesis in Pedobacter endophyticus

Class: Nucleotide-sugar biosynthesis. Proteins placed by automatic annotation (unreviewed entries).

Sub-pathway: UDP-alpha-D-glucuronate from UDP-alpha-D-glucose
Step 1 of 1: UDP-glucose 6-dehydrogenase (EC 1.1.1.22). Genes: IZT61_01260 (A0A7S9KZY1), IZT61_17480 (A0A7U3SQ86)
  UDP-alpha-D-glucose + 2 NAD(+) + H2O = UDP-alpha-D-glucuronate + 2 NADH + 3 H(+) [RHEA:23596]
